N-acetylmuramate degradation in Lacibacter cauensis

Class: Amino-sugar metabolism. Proteins placed by automatic annotation (unreviewed entries).

Member: N-acetylmuramic acid 6-phosphate etherase (EC 4.2.1.126). Genes: murQ (IQ13_0557, A0A562SX59)
  N-acetyl-D-muramate 6-phosphate + H2O = N-acetyl-D-glucosamine 6-phosphate + (R)-lactate [RHEA:26410]
